# Nucleotide excision repair - Pseudomonas marginalis
KEGG pathway pmab03420
Organism: Pseudomonas marginalis (Prokaryotes > Bacteria > other Gammaproteobacteria > Pseudomonas)
Genes are placed on KEGG's reference pathway by orthology. The organism may not use every step.
Only part of this genome's gene assignments is listed here.
Class: Genetic Information Processing > Replication and repair

[Genes]
* ligA (U0037_22980): DNA ligase (NAD+) [K01972; EC 6.5.1.2]
* ligB (U0037_28705): DNA ligase (NAD+) [K01972; EC 6.5.1.2]
* polA (U0037_00395): DNA polymerase I [K02335; EC 2.7.7.7]
* uvrD (U0037_30510): ATP-dependent DNA helicase UvrD/PcrA/SRS2 [K03657; EC 5.6.2.4]
* uvrA (U0037_17995): excinuclease ABC subunit A [K03701]
* uvrA (U0037_27595): excinuclease ABC subunit A [K03701]
* uvrB (U0037_21105): excinuclease ABC subunit B [K03702]
* uvrC (U0037_11000): excinuclease ABC subunit C [K03703]
* mfd (U0037_07810): transcription-repair coupling factor (superfamily II helicase) [K03723; EC 5.6.2.4]
* U0037_15695: ATP-dependent DNA helicase [K10844; EC 5.6.2.3]
